LPS lipid A biosynthesis in Ruegeria meonggei

Class: Bacterial outer membrane biogenesis. Proteins placed by automatic annotation (unreviewed entries).

Member: UDP-N-acetylglucosamine diphosphorylase (EC 2.7.7.23); glucosamine-1-phosphate N-acetyltransferase (EC 2.3.1.157). Genes: glmU (RUM8411_00603, A0A1X6YG73)
  N-acetyl-alpha-D-glucosamine 1-phosphate + UTP + H(+) = UDP-N-acetyl-alpha-D-glucosamine + diphosphate [RHEA:13509]
  alpha-D-glucosamine 1-phosphate + acetyl-CoA = N-acetyl-alpha-D-glucosamine 1-phosphate + CoA + H(+) [RHEA:13725]
